Organism: Kosakonia quasisacchari. Proteins placed by automatic annotation (unreviewed entries).

Sub-pathway: L-glutamate 5-semialdehyde from L-glutamate
Step 1 of 2: glutamate 5-kinase (EC 2.7.2.11). Genes: proB (E0L21_12440, A0A4R0H9M1)
  L-glutamate + ATP = L-glutamyl 5-phosphate + ADP [RHEA:14877]
Step 2 of 2: glutamate-5-semialdehyde dehydrogenase (EC 1.2.1.41). Genes: proA (E0L21_12445, A0A4R0HB68)
  L-glutamate 5-semialdehyde + phosphate + NADP(+) = L-glutamyl 5-phosphate + NADPH + H(+) [RHEA:19541]

Sub-pathway: L-proline from L-glutamate 5-semialdehyde
Step 1 of 1: pyrroline-5-carboxylate reductase (EC 1.5.1.2). Genes: proC (E0L21_12735, A0A4R0HAG6)
  L-proline + NADP(+) = (S)-1-pyrroline-5-carboxylate + NADPH + 2 H(+) [RHEA:14109]
  L-proline + NAD(+) = (S)-1-pyrroline-5-carboxylate + NADH + 2 H(+) [RHEA:14105]

Pathway: L-proline biosynthesis (amino-acid biosynthesis) in Kosakonia quasisacchari.
